EMBL GEMs Streptomyces griseoplanus NRRL B 3064: Fructose and mannose metabolism
Organism: Streptomyces griseoplanus NRRL B 3064
3 reactions and 4 genes.
The model file names no subsystems; reactions are grouped by the subsystem or pathway that their identifiers have in BiGG, VMH, KEGG or MetaCyc, so a group may be only a fragment of its pathway.

reaction | equation | compartment | EC | gene rule | PMID
FBA2: D Fructose 1 phosphate D glyceraldehyde 3 phosphate lyase | D-Fructose 1-phosphate <=> Dihydroxyacetone phosphate + D-Glyceraldehyde | cytosol | 4.1.2.13 | WP_055589619.1 | -
MAN1PT: Mannose 1 phosphate guanylyltransferase | GTP + H+ + D-Mannose 1-phosphate => GDP-D-mannose + Diphosphate | cytosol | 2.7.7.13 | WP_055588152.1 or WP_055589757.1 | -
SBTD_D2: D sorbitol dehydrogenase  D fructose producing | Nicotinamide adenine dinucleotide + D-Sorbitol => D-Fructose + H+ + Nicotinamide adenine dinucleotide - reduced | cytosol | 1.1.1.15 | WP_079063156.1 | -